MapMan bin: Amino acid metabolism > biosynthesis > aspartate family > aspartate-derived amino acids > methionine > S-methylmethionine cycle
Species: Salvia bowleyana
Database: MapMan bin assignment (PLAZA 5.0)
Identifier: 4.1.2.2.6.3
Parent bin: Amino acid metabolism > biosynthesis > aspartate family > aspartate-derived amino acids > methionine
Child terms with annotated genes: Amino acid metabolism > biosynthesis > aspartate family > aspartate-derived amino acids > methionine > S-methylmethionine cycle > homocysteine S-methyltransferase (3); Amino acid metabolism > biosynthesis > aspartate family > aspartate-derived amino acids > methionine > S-methylmethionine cycle > methionine S-methyltransferase (1)

Amino acid metabolism > biosynthesis > aspartate family > aspartate-derived amino acids > methionine > S-methylmethionine cycle > homocysteine S-methyltransferase (3):
SalBow4G0978, SalBow8G1926, SalBow2G2364

Amino acid metabolism > biosynthesis > aspartate family > aspartate-derived amino acids > methionine > S-methylmethionine cycle > methionine S-methyltransferase (1):
- SalBow4G1427
